# Pyrimidine metabolism - Roseomonas cutis
KEGG pathway rcd00240
Organism: Roseomonas cutis (Prokaryotes > Bacteria > Alphaproteobacteria > Roseomonas)
Genes are placed on KEGG's reference pathway by orthology. The organism may not use every step.
Only part of this genome's gene assignments is listed here.
Class: Metabolism > Nucleotide metabolism

## Reactions
- dUDP <=> dUTP. ATP + dUDP <=> ADP + dUTP (R02331, EC 2.7.4.6). Catalysed by nucleoside-diphosphate kinase: ndk (LPC08_16135).
- dTMP => dTDP. ATP + dTMP <=> ADP + dTDP (R02094, EC 2.7.4.9). Catalysed by dTMP kinase: tmk (LPC08_08805).
- dTDP <=> dTTP. ATP + dTDP <=> ADP + dTTP (R02093, EC 2.7.4.6). Catalysed by nucleoside-diphosphate kinase: ndk.
- UDP <=> UTP. ATP + UDP <=> ADP + UTP (R00156, EC 2.7.4.6). Catalysed by nucleoside-diphosphate kinase: ndk.
- CTP <=> CDP. ATP + CDP <=> ADP + CTP (R00570, EC 2.7.4.6). Catalysed by nucleoside-diphosphate kinase: ndk.
- dUMP => dUDP. ATP + dUMP <=> ADP + dUDP (R02098, EC 2.7.4.9). Catalysed by dTMP kinase: tmk.
- dTTP => dTMP. dTTP + H2O <=> dTMP + Diphosphate (R11323, EC 3.6.1.9, 3.6.1.-). Catalysed by nucleoside triphosphate diphosphatase: mazG (LPC08_08780); nucleoside triphosphate pyrophosphatase: LPC08_19265.
- UTP => UMP. UTP + H2O <=> UMP + Diphosphate (R00662, EC 3.6.1.9, 3.6.1.-). Catalysed by nucleoside triphosphate diphosphatase: mazG; nucleoside triphosphate pyrophosphatase: LPC08_19265.
- CTP => CMP. CTP + H2O <=> CMP + Diphosphate (R00515, EC 3.6.1.9, 3.6.1.-). Catalysed by nucleoside triphosphate diphosphatase: mazG; nucleoside triphosphate pyrophosphatase: LPC08_19265.
- dCDP <=> dCTP. ATP + dCDP <=> ADP + dCTP (R02326, EC 2.7.4.6). Catalysed by nucleoside-diphosphate kinase: ndk.
- 2'-Deoxy-5-hydroxymethylcytidine-5'-diphosphate => 2'-Deoxy-5-hydroxymethylcytidine-5'-triphosphate. 2'-Deoxy-5-hydroxymethylcytidine-5'-diphosphate + ATP <=> 2'-Deoxy-5-hydroxymethylcytidine-5'-triphosphate + ADP (R00139, EC 2.7.4.6). Catalysed by nucleoside-diphosphate kinase: ndk.
- dCTP => dUTP. dCTP + H2O <=> dUTP + Ammonia (R02325, EC 3.5.4.13). Catalysed by dCTP deaminase: dcd (LPC08_17425).
